A KEGG organism pathway
Organism: Parasteatoda tepidariorum (common house spider) (Eukaryotes > Animals > other Arthropods > Chelicerates)
Projected from a reference pathway through KEGG orthologs, so not all of it need apply to this organism.

Reaction sequence 1:
1. Pantothenate => D-4'-Phosphopantothenate. ATP + Pantothenate <=> ADP + D-4'-Phosphopantothenate (R03018, EC 2.7.1.33). Catalysed by type II pantothenate kinase: 107436307, 107447773.
2. D-4'-Phosphopantothenate => (R)-4'-Phosphopantothenoyl-L-cysteine. ATP + D-4'-Phosphopantothenate + L-Cysteine <=> AMP + Diphosphate + (R)-4'-Phosphopantothenoyl-L-cysteine (R04230, EC 6.3.2.51). Catalysed by phosphopantothenate---cysteine ligase (ATP): Ppcs (107457055).
3. (R)-4'-Phosphopantothenoyl-L-cysteine => Pantetheine 4'-phosphate. (R)-4'-Phosphopantothenoyl-L-cysteine <=> Pantetheine 4'-phosphate + CO2 (R03269, EC 4.1.1.36). Catalysed by phosphopantothenoylcysteine decarboxylase: Ppcdc (107446296).
4. Pantetheine 4'-phosphate <=> Dephospho-CoA. ATP + Pantetheine 4'-phosphate <=> Diphosphate + Dephospho-CoA (R03035, EC 2.7.7.3). Catalysed by phosphopantetheine adenylyltransferase / dephospho-CoA kinase: Ppat-Dpck (107441139).
5. Dephospho-CoA => CoA. ATP + Dephospho-CoA <=> ADP + CoA (R00130, EC 2.7.1.24). Catalysed by phosphopantetheine adenylyltransferase / dephospho-CoA kinase: Ppat-Dpck.

Further reactions:
L-Valine <=> 3-Methyl-2-oxobutanoic acid. L-Valine + 2-Oxoglutarate <=> 3-Methyl-2-oxobutanoic acid + L-Glutamate (R01214, EC 2.6.1.42). Catalysed by branched-chain amino acid aminotransferase: 107448791, Bcat (107450097).
L-Aspartate => beta-Alanine. L-Aspartate <=> beta-Alanine + CO2 (R00489, EC 4.1.1.11). Catalysed by sulfinoalanine decarboxylase / aspartate 1-decarboxylase: 107455526.
3-Aminopropanal => beta-Alanine. 3-Aminopropanal + NAD+ + H2O <=> beta-Alanine + NADH + H+ (R00904, EC 1.2.1.3). Catalysed by aldehyde dehydrogenase (NAD+): 107442960, 107444345, 107448802, 107450259, 110282501.
Pantetheine 4'-phosphate <=> Dephospho-CoA. Dephospho-CoA + H2O <=> Pantetheine 4'-phosphate + AMP (R03036, EC 3.6.1.9). Catalysed by ectonucleotide pyrophosphatase/phosphodiesterase family member 1/3: 107450275, 107450284.
CoA + Apo-[acyl-carrier protein] => Acyl-carrier protein + Adenosine 3',5'-bisphosphate. CoA + Apo-[acyl-carrier protein] <=> Adenosine 3',5'-bisphosphate + Acyl-carrier protein (R01625, EC 2.7.8.-). Catalysed by 4'-phosphopantetheinyl transferase: 107456691.
5,6-Dihydrouracil => 3-Ureidopropionate. 5,6-Dihydrouracil + H2O <=> 3-Ureidopropionate (R02269, EC 3.5.2.2). Catalysed by dihydropyrimidinase: CRMP (107436645).
3-Ureidopropionate => beta-Alanine. 3-Ureidopropionate + H2O <=> beta-Alanine + CO2 + Ammonia (R00905, EC 3.5.1.6). Catalysed by beta-ureidopropionase: 107446963.
Pantetheine => Pantetheine 4'-phosphate. ATP + Pantetheine <=> ADP + Pantetheine 4'-phosphate (R02971, EC 2.7.1.33). Catalysed by type II pantothenate kinase: 107436307, 107447773.
Pantetheine => Pantothenate. Pantetheine + H2O <=> Pantothenate + Cysteamine (R02973, EC 3.5.1.92). Catalysed by pantetheine hydrolase: 107443103, 107445458, 107445778.
N-((R)-Pantothenoyl)-L-cysteine => (R)-4'-Phosphopantothenoyl-L-cysteine. ATP + N-((R)-Pantothenoyl)-L-cysteine <=> ADP + (R)-4'-Phosphopantothenoyl-L-cysteine (R04391, EC 2.7.1.33). Catalysed by type II pantothenate kinase: 107436307, 107447773.

The pathway described above: Pantothenate and CoA biosynthesis - Parasteatoda tepidariorum (common house spider)
KEGG pathway ptep00770
Class: Metabolism > Metabolism of cofactors and vitamins

Modules complete in this genome:
Coenzyme A biosynthesis, pantothenate => CoA (M00120)
